Organism: Neoasaia chiangmaiensis NBRC 101099, genome GCF_002005465.1 (Alphaproteobacteria); 17 of 23 orthologous groups of one pathway present.

- AroG2, 3-deoxy-D-arabino-heptulosonate 7-phosphate (DAHP) synthase (COG3200; EC 2.5.1.54): A0U93_RS03845 (WP_077806178.1, 457 aa)
- AroB, 3-dehydroquinate synthetase (COG0337; EC 4.2.3.4): A0U93_RS10855 (WP_077807358.1, 561 aa)
- AroQ, 3-dehydroquinate dehydratase (COG0757; EC 4.2.1.10): A0U93_RS14860 (WP_077808013.1, 151 aa)
- AroE, Shikimate 5-dehydrogenase (COG0169; EC 1.1.1.25): A0U93_RS02575 (WP_077805969.1, 280 aa), A0U93_RS07765 (WP_077806835.1, 282 aa), A0U93_RS14075 (WP_077807887.1, 284 aa)
- AroK, Shikimate kinase (COG0703; EC 2.7.1.71): A0U93_RS10855 (WP_077807358.1, 561 aa)
- AroA, 5-enolpyruvylshikimate-3-phosphate synthase (COG0128; EC 2.5.1.19): A0U93_RS15185 (WP_077808064.1, 454 aa)
- AroC, Chorismate synthase (COG0082; EC 4.2.3.5): A0U93_RS04190 (WP_077806237.1, 362 aa)
- PheA, Chorismate mutase (COG1605; EC 5.4.99.5): A0U93_RS04120 (WP_245825091.1, 105 aa)
- PheA2, Prephenate dehydratase (COG0077; EC 4.2.1.51): A0U93_RS03180 (WP_077808291.1, 280 aa)
- TyrA, Prephenate dehydrogenase (COG0287; EC 1.3.1.12): A0U93_RS07650 (WP_077806815.1, 294 aa)
- TrpE, Anthranilate/para-aminobenzoate synthases component I (COG0147): A0U93_RS04720 (WP_077806323.1, 492 aa), A0U93_RS12185 (WP_077807578.1, 424 aa)
- PabA, Anthranilate/para-aminobenzoate synthase component II (glutamine amidotransferase) (COG0512): A0U93_RS04715 (WP_077806322.1, 197 aa)
- TrpD, Anthranilate phosphoribosyltransferase glycosyltransferase domain (COG0547; EC 2.4.2.18): A0U93_RS04710 (WP_077806321.1, 371 aa)
- TrpF, Phosphoribosylanthranilate isomerase (COG0135; EC 5.3.1.24): A0U93_RS06800 (WP_077806669.1, 214 aa)
- TrpC, Indole-3-glycerol phosphate synthase (COG0134; EC 4.1.1.48): A0U93_RS04705 (WP_245825162.1, 265 aa)
- TrpA, Tryptophan synthase alpha chain (COG0159; EC 4.2.1.20): A0U93_RS08720 (WP_077807014.1, 270 aa)
- TrpB, Tryptophan synthase beta chain (COG0133; EC 4.2.1.20): A0U93_RS08715 (WP_077807013.1, 414 aa)
Not found in this genome: AroGA (COG2876), AroG1 (COG0722), AroD (COG0710), AroK2 (COG1685), AroH (COG4401), TrpB2 (COG1350)

Pathway or system: Aromatic amino acid biosynthesis.
